# Pentose phosphate pathway - Jatropha curcas (Barbados nut)
KEGG pathway jcu00030
Organism: Jatropha curcas (Barbados nut) (Eukaryotes > Plants > Eudicots > Spurge family)
Projected from a reference pathway through KEGG orthologs, so not all of it need apply to this organism.
Class: Metabolism > Carbohydrate metabolism

The pentose phosphate pathway is a process of glucose turnover that produces NADPH as reducing equivalents and pentoses as essential parts of nucleotides. There are two different phases in the pathway. One is irreversible oxidative phase in which glucose-6P is converted to ribulose-5P by oxidative decarboxylation, and NADPH is generated. The other is reversible non-oxidative phase in which phosphorylated sugars are interconverted to generate xylulose-5P, ribulose-5P, and ribose-5P. Phosphoribosyl pyrophosphate (PRPP) formed from ribose-5P is an activated compound used in the biosynthesis of histidine and purine/pyrimidine nucleotides. This pathway map also shows the Entner-Doudoroff pathway where 6-P-gluconate is dehydrated and then cleaved into pyruvate and glyceraldehyde-3P.

## Pentose phosphate pathway (Pentose phosphate cycle) (module M00004, complete in this genome)
1) beta-D-Glucose 6-phosphate => D-Glucono-1,5-lactone 6-phosphate. beta-D-Glucose 6-phosphate + NADP+ <=> D-Glucono-1,5-lactone 6-phosphate + NADPH + H+ (R02736, EC 1.1.1.363, 1.1.1.49). Catalysed by glucose-6-phosphate 1-dehydrogenase: 105633211, G6PD2 (105644847), 105641505, G6PD4 (105647394). Alternatively: beta-D-Glucose 6-phosphate + NAD+ <=> D-Glucono-1,5-lactone 6-phosphate + NADH + H+ (R10907, EC 1.1.1.363). Catalysed by glucose-6-phosphate 1-dehydrogenase: 105633211, G6PD2, 105641505, G6PD4.
2) D-Glucono-1,5-lactone 6-phosphate => 6-Phospho-D-gluconate. D-Glucono-1,5-lactone 6-phosphate + H2O <=> 6-Phospho-D-gluconate (R02035, EC 3.1.1.31). Catalysed by 6-phosphogluconolactonase: PGL1 (105630564), 105639027.
3) 6-Phospho-D-gluconate => D-Ribulose 5-phosphate. 6-Phospho-D-gluconate + NADP+ <=> D-Ribulose 5-phosphate + CO2 + NADPH + H+ (R01528, EC 1.1.1.44). Catalysed by 6-phosphogluconate dehydrogenase: 105640712, 105645719, 105646763. Alternatively: 6-Phospho-D-gluconate + NAD+ <=> D-Ribulose 5-phosphate + CO2 + NADH + H+ (R10221, EC 1.1.1.343). Catalysed by 6-phosphogluconate dehydrogenase: 105640712, 105645719, 105646763.
4) D-Ribulose 5-phosphate <=> D-Xylulose 5-phosphate (R01529, EC 5.1.3.1). Catalysed by ribulose-phosphate 3-epimerase: 105632774.
5) From the product of step 3: D-Ribulose 5-phosphate <=> D-Ribose 5-phosphate. D-Ribose 5-phosphate <=> D-Ribulose 5-phosphate (R01056, EC 5.3.1.6). Catalysed by ribose 5-phosphate isomerase A: 105636799, 105636891, EMB3119 (105647678), 105637196.
6) D-Ribose 5-phosphate + D-Xylulose 5-phosphate <=> Sedoheptulose 7-phosphate + D-Glyceraldehyde 3-phosphate. Sedoheptulose 7-phosphate + D-Glyceraldehyde 3-phosphate <=> D-Ribose 5-phosphate + D-Xylulose 5-phosphate (R01641, EC 2.2.1.1). Catalysed by transketolase: 105643137.
7) Sedoheptulose 7-phosphate + D-Glyceraldehyde 3-phosphate <=> D-Erythrose 4-phosphate + D-Fructose 6-phosphate (R08575, EC 2.2.1.2). Catalysed by transaldolase: TRA2 (105647294), 105645988.
8) D-Erythrose 4-phosphate + D-Xylulose 5-phosphate <=> D-Fructose 6-phosphate + D-Glyceraldehyde 3-phosphate. D-Fructose 6-phosphate + D-Glyceraldehyde 3-phosphate <=> D-Erythrose 4-phosphate + D-Xylulose 5-phosphate (R01067, EC 2.2.1.1). Catalysed by transketolase: 105643137.
9) D-Fructose 6-phosphate <=> alpha-D-Glucose 6-phosphate. alpha-D-Glucose 6-phosphate <=> D-Fructose 6-phosphate (R13199, EC 5.3.1.9). Catalysed by glucose-6-phosphate isomerase: PGI1 (105630687), 105633777.
10) alpha-D-Glucose 6-phosphate <=> beta-D-Glucose 6-phosphate (R02739, EC 5.3.1.9). Catalysed by glucose-6-phosphate isomerase: PGI1, 105633777.

## Further reactions
* D-Fructose 6-phosphate => D-Fructose 1,6-bisphosphate. ATP + D-Fructose 6-phosphate <=> ADP + D-Fructose 1,6-bisphosphate (R00756, EC 2.7.1.11). Catalysed by 6-phosphofructokinase 1: PFK2 (105636232), 105631524, PFK5 (105641667), 105637812, PFK6 (105638195), PFK4 (105648651).
* D-Fructose 1,6-bisphosphate <=> D-Glyceraldehyde 3-phosphate. D-Fructose 1,6-bisphosphate <=> Glycerone phosphate + D-Glyceraldehyde 3-phosphate (R01068, EC 4.1.2.13). Catalysed by fructose-bisphosphate aldolase, class I: PDE345 (105636913), 105637370, 105629454, 105639139, FBA1 (105643837).
* D-Ribose 5-phosphate <=> 5-Phospho-alpha-D-ribose 1-diphosphate. ATP + D-Ribose 5-phosphate <=> AMP + 5-Phospho-alpha-D-ribose 1-diphosphate (R01049, EC 2.7.6.1). Catalysed by ribose-phosphate pyrophosphokinase: 105641017.
* D-Glyceraldehyde 3-phosphate => 3-Phospho-D-glycerate. D-Glyceraldehyde 3-phosphate + NADP+ + H2O <=> 3-Phospho-D-glycerate + NADPH + H+ (R01058, EC 1.2.1.9). Catalysed by glyceraldehyde-3-phosphate dehydrogenase (NADP+): 105633496, 105637565.
* D-Fructose 6-phosphate <=> D-Fructose 1,6-bisphosphate. Diphosphate + D-Fructose 6-phosphate <=> Orthophosphate + D-Fructose 1,6-bisphosphate (R00764, EC 2.7.1.90). Catalysed by diphosphate-dependent phosphofructokinase: 105635161, 105649286.
* D-Fructose 1,6-bisphosphate => D-Fructose 6-phosphate. D-Fructose 1,6-bisphosphate + H2O <=> D-Fructose 6-phosphate + Orthophosphate (R00762, EC 3.1.3.11). Catalysed by fructose-1,6-bisphosphatase I: FBP (105629115), HCEF1 (105646664), 105641442.
* alpha-D-Glucose 6-phosphate <=> beta-D-Fructose 6-phosphate (R02740, EC 5.3.1.9). Catalysed by glucose-6-phosphate isomerase: PGI1, 105633777.
* D-Gluconic acid => 6-Phospho-D-gluconate. ATP + D-Gluconic acid <=> ADP + 6-Phospho-D-gluconate (R01737, EC 2.7.1.12). Catalysed by gluconokinase: 105649027.
* D-Ribose <=> D-Ribose 5-phosphate. ATP + D-Ribose <=> ADP + D-Ribose 5-phosphate (R01051, EC 2.7.1.15). Catalysed by ribokinase: 105646448.
* alpha-D-Ribose 1-phosphate <=> D-Ribose 5-phosphate (R01057, EC 5.4.2.2). Catalysed by phosphoglucomutase: 105634093, PGM (105648538).
* Deoxyribose <=> 2-Deoxy-D-ribose 5-phosphate. 2-Deoxy-D-ribose 5-phosphate + ADP <=> Deoxyribose + ATP (R02750, EC 2.7.1.15). Catalysed by ribokinase: 105646448.

## Modules complete in this genome
* Pentose phosphate pathway (Pentose phosphate cycle) (M00004)
* PRPP biosynthesis, ribose-5P => PRPP (M00005)
* Pentose phosphate pathway, oxidative phase, glucose-6P => ribulose-5P (M00006)
* Pentose phosphate pathway, non-oxidative phase, fructose-6P => ribose-5P (M00007)
